Organism: Citrus clementina
Source: MapMan bin assignment (PLAZA 5.0)

Genes assigned to this bin (1):
- LOC18039920 (steroid 5-alpha-reductase DET2)

MapMan bin: Phytohormone action > brassinosteroid > biosynthesis > steroid 5-alpha-reductase (DET2)
Identifier: 11.3.1.3
Parent bin: Phytohormone action > brassinosteroid > biosynthesis
